Organism: Pseudazoarcus pumilus. Proteins placed by automatic annotation (unreviewed entries).

Member: D-alanine--D-alanine ligase (EC 6.3.2.4). Genes: ddl (C0099_12260, A0A2I6S8P4)
  2 D-alanine + ATP = D-alanyl-D-alanine + ADP + phosphate + H(+) [RHEA:11224]
Member: UDP-N-acetylmuramate dehydrogenase (EC 1.3.1.98). Genes: murB (C0099_13980, A0A2I6S9L9)
  UDP-N-acetyl-alpha-D-muramate + NADP(+) = UDP-N-acetyl-3-O-(1-carboxyvinyl)-alpha-D-glucosamine + NADPH + H(+) [RHEA:12248]
Member: glutamate racemase (EC 5.1.1.3). Genes: murI (C0099_12140, A0A2I6S8M2)
  L-glutamate = D-glutamate [RHEA:12813]
Member: UDP-N-acetylmuramoyl-L-alanine--D-glutamate ligase (EC 6.3.2.9). Genes: murD (C0099_12280, A0A2I6S8Q4)
  UDP-N-acetyl-alpha-D-muramoyl-L-alanine + D-glutamate + ATP = UDP-N-acetyl-alpha-D-muramoyl-L-alanyl-D-glutamate + ADP + phosphate + H(+) [RHEA:16429]
Member: UDP-N-acetylglucosamine 1-carboxyvinyltransferase (EC 2.5.1.7). Genes: murA (C0099_05985, A0A2I6S5I9)
  phosphoenolpyruvate + UDP-N-acetyl-alpha-D-glucosamine = UDP-N-acetyl-3-O-(1-carboxyvinyl)-alpha-D-glucosamine + phosphate [RHEA:18681]
Member: UDP-N-acetylmuramate--L-alanine ligase (EC 6.3.2.8). Genes: murC (C0099_12265, A0A2I6S8P9)
  UDP-N-acetyl-alpha-D-muramate + L-alanine + ATP = UDP-N-acetyl-alpha-D-muramoyl-L-alanine + ADP + phosphate + H(+) [RHEA:23372]
Member: UDP-N-acetylmuramoyl-L-alanyl-D-glutamate--2,6-diaminopimelate ligase (EC 6.3.2.13). Genes: murE (C0099_12295, A0A2I6S8P2)
  UDP-N-acetyl-alpha-D-muramoyl-L-alanyl-D-glutamate + meso-2,6-diaminopimelate + ATP = UDP-N-acetyl-alpha-D-muramoyl-L-alanyl-gamma-D-glutamyl-meso-2,6-diaminopimelate + ADP + phosphate + H(+) [RHEA:23676]
Member: peptidoglycan glycosyltransferase (EC 2.4.99.28). Genes: C0099_00675 (A0A2I6S2X4), mtgA (C0099_02750, A0A2I6S3X1), ftsW (C0099_12275, A0A2I6S8Q7), mrdB (C0099_15230, A0A2I6SA94)
  [GlcNAc-(1->4)-Mur2Ac(oyl-L-Ala-gamma-D-Glu-L-Lys-D-Ala-D-Ala)](n)-di-trans,octa-cis-undecaprenyl diphosphate + beta-D-GlcNAc-(1->4)-Mur2Ac(oyl-L-Ala-gamma-D-Glu-L-Lys-D-Ala-D-Ala)-di-trans,octa-cis-undecaprenyl diphosphate = [GlcNAc-(1->4)-Mur2Ac(oyl-L-Ala-gamma-D-Glu-L-Lys-D-Ala-D-Ala)](n+1)-di-trans,octa-cis-undecaprenyl diphosphate + di-trans,octa-cis-undecaprenyl diphosphate + H(+) [RHEA:23708]
Member: UDP-N-acetylmuramoyl-tripeptide--D-alanyl-D-alanine ligase (EC 6.3.2.10). Genes: murF (C0099_12290, A0A2I6S8Q8)
  D-alanyl-D-alanine + UDP-N-acetyl-alpha-D-muramoyl-L-alanyl-gamma-D-glutamyl-meso-2,6-diaminopimelate + ATP = UDP-N-acetyl-alpha-D-muramoyl-L-alanyl-gamma-D-glutamyl-meso-2,6-diaminopimeloyl-D-alanyl-D-alanine + ADP + phosphate + H(+) [RHEA:28374]
Member: phospho-N-acetylmuramoyl-pentapeptide-transferase (EC 2.7.8.13). Genes: mraY (C0099_12285, A0A2I6S8S0)
  UDP-N-acetyl-alpha-D-muramoyl-L-alanyl-gamma-D-glutamyl-meso-2,6-diaminopimeloyl-D-alanyl-D-alanine + di-trans,octa-cis-undecaprenyl phosphate = di-trans,octa-cis-undecaprenyl diphospho-N-acetyl-alpha-D-muramoyl-L-alanyl-D-glutamyl-meso-2,6-diaminopimeloyl-D-alanyl-D-alanine + UMP [RHEA:28386]
Member: undecaprenyldiphospho-muramoylpentapeptide beta-N-acetylglucosaminyltransferase (EC 2.4.1.227). Genes: murG (C0099_12270, A0A2I6SB20)
  di-trans,octa-cis-undecaprenyl diphospho-N-acetyl-alpha-D-muramoyl-L-alanyl-D-glutamyl-meso-2,6-diaminopimeloyl-D-alanyl-D-alanine + UDP-N-acetyl-alpha-D-glucosamine = di-trans,octa-cis-undecaprenyl diphospho-[N-acetyl-alpha-D-glucosaminyl-(1->4)]-N-acetyl-alpha-D-muramoyl-L-alanyl-D-glutamyl-meso-2,6-diaminopimeloyl-D-alanyl-D-alanine + UDP + H(+) [RHEA:31227]
Other members. Genes: C0099_04875 (A0A2I6S4Z2), C0099_10460 (A0A2I6S7T3), mviN (C0099_11555, A0A2I6S8B2), ftsI (C0099_12300, A0A2I6S8N9), C0099_15220 (A0A2I6SA83), mrdA (C0099_15235, A0A2I6SA90)

Pathway: peptidoglycan biosynthesis (cell wall biogenesis) in Pseudazoarcus pumilus.
